Organism: Rattus norvegicus
Category: Metabolite Pathway / Disease
Propagated by homology from SMP0000203

Summary:
Molybdenium cofactor deficiency (Sulfite oxidase deficiency) is caused by mutations in the genes MOCS1 and MOCS2 in the formation of molybdenum cofactor. A molybdenum-containing cofactor is essential to the function of 3 enzymes: sulfite oxidase, xanthine dehydrogenase, and aldehyde oxidase. Xanthine dehydrogenase is a molybdenum-containing hydroxylase involved in the oxidative metabolism of purines. Defects in this enzyme cause accumulation of hypoxanthine,, s-s-sulfocysteine, taurine, and xanthine in the urine. Symptoms include hemorrhage, cerebral atrophy, encephalopathy, lactic acidosis, nystagmus, spastic diplegia/quadriplegia, and vomiting.

Proteins:
Ectonucleoside triphosphate diphosphohydrolase 8 (Entpd8, Q5DRK1); Guanylate kinase 1, isoform CRA_b (Guk1, Q71RR7); 5'-nucleotidase domain-containing protein 2 (Nt5dc2, Q5M7U9); Deoxycytidine kinase (Dck, P48769); Adenine phosphoribosyltransferase (Aprt, P36972); Purine nucleoside phosphorylase (Pnp, A6KEC5); Hypoxanthine-guanine phosphoribosyltransferase (Hprt1, Q62926); Guanine deaminase (Gda, Q9WTT6); ADP-sugar pyrophosphatase (Nudt5, Q6AY63); Bis(5'-nucleosyl)-tetraphosphatase [asymmetrical] (Nudt2, Q6PEC0); Ectonucleoside triphosphate diphosphohydrolase 5 (Entpd5, Q6P6S9); Nucleoside diphosphate kinase 6 (Nme6, O88426); GMP synthase [glutamine-hydrolyzing] (Gmps, Q4V7C6); Amidophosphoribosyltransferase (Ppat, P35433); Thioredoxin (Txn1, P11232); Ribonucleoside-diphosphate reductase (Rrm1, Q5U2Q5); Ribonucleoside-diphosphate reductase subunit M2 (Rrm2, Q4KLN6); Adenylosuccinate synthetase isozyme 2 (Adss2, D4AEP0); AMP deaminase 1 (Ampd1, Q6LDJ4); ATPase family AAA domain-containing protein 1 (Atad1, B3STU2); Adenosine deaminase (Ada, Q920P6); Adenylate kinase isoenzyme 1 (Ak1, Q9JJN3); cAMP-specific 3',5'-cyclic phosphodiesterase 4D (Pde4d, Q8CG06); Xanthine dehydrogenase/oxidase (Xdh, Q63157); Guanylate cyclase soluble subunit alpha-2 (Gucy1a2, Q54A43); Guanylate cyclase soluble subunit beta-1 (Gucy1b1, Q8CH88); cAMP and cAMP-inhibited cGMP 3',5'-cyclic phosphodiesterase 10A (Pde10a, Q9QYJ5); Ribose-phosphate pyrophosphokinase 1 (Prps1, Q5M8A4); Phosphoribosylformylglycinamidine synthase; Multifunctional protein ADE2 (Paics, P51583); Trifunctional purine biosynthetic protein adenosine-3 (Gart, G3V918); Inosine triphosphate pyrophosphatase (Itpa, D3ZW55); Bifunctional purine biosynthesis protein PURH (Atic, Q6IN16); GMP reductase 1 (Gmpr, Q9Z244); Inosine-5'-monophosphate dehydrogenase 1 (Impdh1, D3ZLZ7); Adenylosuccinate lyase (Adsl, D3ZW08)

Metabolites:
10-Formyltetrahydrofolate; 2'-Deoxyguanosine 5'-monophosphate; 5'-Phosphoribosyl-N-formylglycinamide; 5-Aminoimidazole ribonucleotide; 5-Aminoimidazole-4-carboxamide; 5-Phosphoribosylamine; 5-amino-1-(5-phospho-D-ribosyl)imidazole-4-carboxylate; AICAR; Adenine; Adenosine; Adenosine diphosphate; Adenosine diphosphate ribose; Adenosine monophosphate; Adenosine triphosphate; Adenylsuccinic acid; Ammonia; Carbon dioxide; D-Ribose 5-phosphate; Deoxyadenosine; Deoxyadenosine monophosphate; Deoxyadenosine triphosphate; Deoxyguanosine; Deoxyinosine; Deoxyribose 1-phosphate; Diguanosine tetraphosphate; Fumaric acid; Glycine; Glycineamideribotide; Guanine; Guanosine; Guanosine 2',3'-cyclic phosphate; Guanosine diphosphate; Guanosine monophosphate; Guanosine triphosphate; Hydrogen peroxide; Hypoxanthine; IDP; Inosine; Inosine triphosphate; Inosinic acid; L-Aspartic acid; L-Glutamic acid; L-Glutamine; NAD; NADH; NADP; NADPH; Oxygen; Phosphate; Phosphoribosyl formamidocarboxamide; Phosphoribosyl pyrophosphate; Phosphoribosylformylglycineamidine; Phosphoric acid; Pyrophosphate; Ribose 1-phosphate; SAICAR; Tetrahydrofolic acid; Uric acid; Water; Xanthine; Xanthosine; Xanthylic acid; cAMP; dADP; dGDP; dGTP

Reactions and transport:
1. Adenosine triphosphate + Guanosine diphosphate <=> Adenosine diphosphate + Guanosine triphosphate; catalyst: Nucleoside diphosphate kinase 6 (Nme6); EC 2.7.4.6; in Cytoplasm
2. Guanosine triphosphate + Water => Guanosine diphosphate + Phosphate; catalyst: Ectonucleoside triphosphate diphosphohydrolase 8 (Entpd8); EC 3.6.1.5; in Cell Membrane
3. Adenosine monophosphate + Adenosine triphosphate => 2 Adenosine diphosphate; catalyst: Adenylate kinase isoenzyme 1 (Ak1); in Cytoplasm
4. Water + Diguanosine tetraphosphate => Guanosine monophosphate + Guanosine triphosphate; catalyst: Bis(5'-nucleosyl)-tetraphosphatase [asymmetrical] (Nudt2); EC 3.6.1.17; in Cytoplasm
5. Guanosine monophosphate + Adenosine triphosphate <=> Adenosine diphosphate + Guanosine diphosphate; catalyst: Guanylate kinase 1, isoform CRA_b (Guk1); EC 2.7.4.8; in Cytoplasm
6. Guanosine monophosphate + Pyrophosphate <=> Phosphoribosyl pyrophosphate + Guanine; catalyst: Adenine phosphoribosyltransferase (Aprt), Hypoxanthine-guanine phosphoribosyltransferase (Hprt1); EC 2.4.2.7; in Cytoplasm
7. Water + Guanine => Ammonia + Xanthine; catalyst: Guanine deaminase (Gda); EC 3.5.4.3; in Cytoplasm
8. Xanthine + Water + NAD => NADH + Uric acid; catalyst: Xanthine dehydrogenase/oxidase (Xdh); in Peroxisome
9. Guanosine monophosphate + Water => Guanosine + Phosphoric acid; catalyst: Cytosolic purine 5'-nucleotidase (Nt5dc2); EC 3.1.3.5; in Cytoplasm
10. Guanosine + Phosphate <=> Ribose 1-phosphate + Guanine; catalyst: Purine nucleoside phosphorylase (Pnp); EC 2.4.2.1; in Cytoplasm
11. Water + Guanosine diphosphate => Phosphate + Guanosine monophosphate; catalyst: Ectonucleoside triphosphate diphosphohydrolase 5 (Entpd5); in Endoplasmic Reticulum Membrane
12. Adenosine diphosphate ribose + Water => Adenosine monophosphate + D-Ribose 5-phosphate; catalyst: ADP-sugar pyrophosphatase (Nudt5); in Cytoplasm
13. Adenosine triphosphate + D-Ribose 5-phosphate <=> Adenosine monophosphate + Phosphoribosyl pyrophosphate; catalyst: Ribose-phosphate pyrophosphokinase 3 (Prps1); EC 2.7.6.1; in Cytoplasm
14. Glycine + 5-Phosphoribosylamine + Adenosine triphosphate => Adenosine diphosphate + Phosphate + Glycineamideribotide; catalyst: Trifunctional purine biosynthetic protein adenosine-3 (Gart); in Cytoplasm
15. 10-Formyltetrahydrofolate + Glycineamideribotide => 5'-Phosphoribosyl-N-formylglycinamide + Tetrahydrofolic acid; catalyst: Trifunctional purine biosynthetic protein adenosine-3 (Gart); in Cytoplasm
16. 5-amino-1-(5-phospho-D-ribosyl)imidazole-4-carboxylate <=> 5-Aminoimidazole ribonucleotide + Carbon dioxide; catalyst: Multifunctional protein ADE2 (Paics); in Cytoplasm
17. L-Aspartic acid + 5-amino-1-(5-phospho-D-ribosyl)imidazole-4-carboxylate + Adenosine triphosphate <=> SAICAR + Adenosine diphosphate + Phosphoric acid; catalyst: Multifunctional protein ADE2 (Paics); in Cytoplasm
18. SAICAR <=> Fumaric acid + AICAR; catalyst: Adenylosuccinate lyase (Adsl); EC 4.3.2.2; in Cytoplasm
19. AICAR + 10-Formyltetrahydrofolate <=> Tetrahydrofolic acid + Phosphoribosyl formamidocarboxamide; catalyst: Bifunctional purine biosynthesis protein PURH (Atic); in Cytoplasm
20. AICAR + Pyrophosphate <=> 5-Aminoimidazole-4-carboxamide + Phosphoribosyl pyrophosphate; catalyst: Adenine phosphoribosyltransferase (Aprt); EC 2.4.2.7; in Cytoplasm
21. Water + Guanosine triphosphate => Guanosine monophosphate + Pyrophosphate; catalyst: Inosine triphosphate pyrophosphatase (Itpa); EC 3.6.1.19; in Cytoplasm
22. Adenosine monophosphate + Water <=> Inosinic acid + Ammonia; catalyst: AMP deaminase 1 (Ampd1); EC 3.5.4.6; in Cytoplasm
23. Inosinic acid + Water <=> Phosphoribosyl formamidocarboxamide; catalyst: Bifunctional purine biosynthesis protein PURH (Atic); in Cytoplasm
24. Inosinic acid + Water + NAD => NADH + Xanthylic acid; catalyst: Inosine-5'-monophosphate dehydrogenase 1 (Impdh1); EC 1.1.1.205; in Cytoplasm
25. Adenosine triphosphate + Ammonia + Xanthylic acid => Adenosine monophosphate + Guanosine monophosphate + Pyrophosphate; catalyst: GMP synthase [glutamine-hydrolyzing] (Gmps); EC 6.3.5.2; in Cytoplasm
26. Water + Xanthylic acid => Xanthosine + Phosphate; catalyst: Cytosolic purine 5'-nucleotidase (Nt5dc2); EC 3.1.3.5; in Cytoplasm
27. Xanthosine + Phosphate <=> Ribose 1-phosphate + Xanthine; catalyst: Purine nucleoside phosphorylase (Pnp); EC 2.4.2.1; in Cytoplasm
28. Xanthylic acid + Pyrophosphate <=> Phosphoribosyl pyrophosphate + Xanthine; catalyst: Hypoxanthine-guanine phosphoribosyltransferase (Hprt1); EC 2.4.2.8; in Cytoplasm
29. Inosinic acid + Ammonia + NADP <=> Guanosine monophosphate + NADPH; catalyst: GMP reductase 1 (Gmpr); EC 1.7.1.7; in Cytoplasm
30. Inosinic acid + Water => Inosine + Phosphate; catalyst: Cytosolic purine 5'-nucleotidase (Nt5dc2); EC 3.1.3.5; in Cytoplasm
31. Inosine + Phosphate <=> Ribose 1-phosphate + Hypoxanthine; catalyst: Purine nucleoside phosphorylase (Pnp); EC 2.4.2.1; in Cytoplasm
32. Hypoxanthine + Oxygen + Water => Xanthine + Hydrogen peroxide; catalyst: Xanthine dehydrogenase/oxidase (Xdh); in Peroxisome
33. Inosinic acid + Pyrophosphate <=> Hypoxanthine + Phosphoribosyl pyrophosphate; catalyst: Hypoxanthine-guanine phosphoribosyltransferase (Hprt1); EC 2.4.2.8; in Cytoplasm
34. L-Aspartic acid + Inosinic acid + Guanosine triphosphate <=> Adenylsuccinic acid + Phosphate + Guanosine diphosphate; catalyst: Adenylosuccinate synthetase isozyme 2 (Adss2); EC 6.3.4.4; in Cytoplasm
35. Adenylsuccinic acid <=> Fumaric acid + Adenosine monophosphate; catalyst: Adenylosuccinate lyase (Adsl); EC 4.3.2.2; in Cytoplasm
36. Water + Adenosine => Inosine + Ammonia; catalyst: Adenosine deaminase (Ada); EC 3.5.4.4; in Cytoplasm
37. Adenosine + Phosphate <=> Ribose 1-phosphate + Adenine; catalyst: Purine nucleoside phosphorylase (Pnp); EC 2.4.2.1; in Cytoplasm
38. Adenosine monophosphate + Pyrophosphate <=> Phosphoribosyl pyrophosphate + Adenine; catalyst: Adenine phosphoribosyltransferase (Aprt); EC 2.4.2.7; in Cytoplasm
39. Water + Adenosine diphosphate <=> Adenosine monophosphate + Phosphoric acid; catalyst: Ectonucleoside triphosphate diphosphohydrolase 5 (Entpd5); in Endoplasmic Reticulum Membrane
40. Adenosine triphosphate + Water => Adenosine diphosphate + Phosphoric acid; catalyst: ATPase family AAA domain-containing protein 1 (Atad1); EC 3.6.1.3; in Peroxisome
41. Adenosine triphosphate => cAMP + Pyrophosphate; in Cytoplasm
42. Water + cAMP => Adenosine monophosphate; catalyst: cAMP-specific 3',5'-cyclic phosphodiesterase 4D (Pde4d); EC 3.1.4.53; in Cytoplasm
43. Deoxyadenosine monophosphate + Adenosine triphosphate <=> Adenosine diphosphate + dADP; catalyst: Adenylate kinase isoenzyme 1 (Ak1); in Cytoplasm
44. Adenosine triphosphate + dADP <=> Deoxyadenosine triphosphate + Adenosine diphosphate; catalyst: Nucleoside diphosphate kinase 6 (Nme6); EC 2.7.4.6; in Cytoplasm
45. dADP + Thioredoxin (Txn1) + Water <=> Adenosine diphosphate + Thioredoxin (Txn1); catalyst: Ribonucleoside-diphosphate reductase 1 (Rrm1, Rrm2); EC 1.17.4.1; in Cytosol
46. dADP + Phosphate => Deoxyadenosine triphosphate + Water; catalyst: Ectonucleoside triphosphate diphosphohydrolase 5 (Entpd5); in Endoplasmic Reticulum
47. Deoxyadenosine monophosphate + Water <=> Deoxyadenosine + Phosphoric acid; catalyst: Cytosolic purine 5'-nucleotidase (Nt5dc2); EC 3.1.3.5; in Cytoplasm
48. Deoxyadenosine + Phosphate <=> Deoxyribose 1-phosphate + Adenine; catalyst: Purine nucleoside phosphorylase (Pnp); EC 2.4.2.1; in Cytoplasm
49. Deoxyadenosine + Water <=> Deoxyinosine + Ammonia; catalyst: Adenosine deaminase (Ada); EC 3.5.4.4; in Cytoplasm
50. Deoxyinosine + Phosphate <=> Deoxyribose 1-phosphate + Hypoxanthine; catalyst: Purine nucleoside phosphorylase (Pnp); EC 2.4.2.1; in Cytoplasm
51. Guanosine triphosphate => Guanosine 2',3'-cyclic phosphate + Pyrophosphate; catalyst: Guanylate cyclase (Gucy1b1, Gucy1a2); EC 4.6.1.2; in Cytoplasm
52. Water + Guanosine 2',3'-cyclic phosphate => Guanosine monophosphate; catalyst: cAMP and cAMP-inhibited cGMP 3',5'-cyclic phosphodiesterase 10A (Pde10a); in Cytoplasm
53. dGDP + Thioredoxin (Txn1) + Water <=> Guanosine diphosphate + Thioredoxin (Txn1); catalyst: Ribonucleoside-diphosphate reductase 1 (Rrm1, Rrm2); EC 1.17.4.1; in Cytosol
54. Water + Adenosine triphosphate + 5'-Phosphoribosyl-N-formylglycinamide + L-Glutamine => L-Glutamic acid + Adenosine diphosphate + Phosphoric acid + Phosphoribosylformylglycineamidine; catalyst: Phosphoribosylformylglycinamidine synthase; EC 6.3.5.3; in Cytoplasm
55. 5-Phosphoribosylamine + L-Glutamic acid + Pyrophosphate <=> Water + Phosphoribosyl pyrophosphate + L-Glutamine; catalyst: Amidophosphoribosyltransferase (Ppat); EC 2.4.2.14; in Cytoplasm
56. Adenosine triphosphate + Phosphoribosylformylglycineamidine => Phosphate + Adenosine diphosphate + 5-Aminoimidazole ribonucleotide; catalyst: Trifunctional purine biosynthetic protein adenosine-3 (Gart); in Cytosol
57. Adenosine triphosphate + dGDP => dGTP + Adenosine diphosphate; catalyst: Nucleoside diphosphate kinase 6 (Nme6); EC 2.7.4.6; in Cytoplasm
58. 2'-Deoxyguanosine 5'-monophosphate + Adenosine triphosphate <=> Adenosine diphosphate + dGDP; catalyst: Guanylate kinase 1, isoform CRA_b (Guk1); EC 2.7.4.8; in Cytoplasm
59. 2'-Deoxyguanosine 5'-monophosphate + Water <=> Deoxyguanosine + Phosphate; catalyst: Cytosolic purine 5'-nucleotidase (Nt5dc2); EC 3.1.3.5; in Cytoplasm
60. Adenosine triphosphate + Deoxyguanosine <=> Adenosine diphosphate + 2'-Deoxyguanosine 5'-monophosphate; catalyst: Deoxyguanosine kinase (Dck); EC 2.7.1.113; in Mitochondrion
61. Deoxyguanosine + Phosphate <=> Deoxyribose 1-phosphate + Guanine; catalyst: Purine nucleoside phosphorylase (Pnp); EC 2.4.2.1; in Cytoplasm
62. IDP + Water => Inosinic acid + Phosphate; catalyst: Ectonucleoside triphosphate diphosphohydrolase 8 (Entpd8); EC 3.6.1.5; in Cytoplasm
63. Water + Inosine triphosphate => Inosinic acid + Pyrophosphate; catalyst: Inosine triphosphate pyrophosphatase (Itpa); EC 3.6.1.19; in Cytoplasm
64. IDP + Adenosine triphosphate <=> Inosine triphosphate + Adenosine diphosphate; catalyst: Nucleoside diphosphate kinase 6 (Nme6); EC 2.7.4.6; in Cytoplasm
65. Water + Inosine triphosphate => IDP + Phosphate; catalyst: Ectonucleoside triphosphate diphosphohydrolase 8 (Entpd8); EC 3.6.1.5; in Cytoplasm

Linked pathways:
Pentose Phosphate Pathway (SMP0000031) via Phosphoribosyl pyrophosphate

References:
PMID 26653176, PMID 15489334, PMID 10453732, PMID 17095758, PMID 15632090, PMID 15326124, PMID 7821805, PMID 22673903, PMID 8112572, PMID 19343716, PMID 1783384, PMID 1781355, PMID 1373820, PMID 2822704, PMID 2555779, PMID 2154494

Pathway: Molybdenum Cofactor Deficiency (SMP0120752, PW122013)